One subsystem of EMBL GEMs Prochlorococcus marinus subsp pastoris str CCMP1986 MED4, a genome-scale metabolic model of Prochlorococcus marinus subsp pastoris str CCMP1986 MED4: 35 reactions and 24 genes.
The model file names no subsystems; reactions are grouped by the subsystem or pathway that their identifiers have in BiGG, VMH, KEGG or MetaCyc, so a group may be only a fragment of its pathway.

1. S-Propane-1,2-diol facilitated transport
   (S)-Propane-1,2-diol [extracellular space] <=> (S)-Propane-1,2-diol [cytosol]

2. Lacaldehyde reductase (S-propane-1,2-diol forming), EC 1.1.1.77
   H+ + L-Lactaldehyde + NADH <=> (S)-Propane-1,2-diol + NAD+  (cytosol)
   Genes: WP_011131968.1

3. Alcohol dehydrogenase (glycerol), EC 1.1.1.72
   D-Glyceraldehyde + H+ + NADH <=> Glycerol + NAD+  (cytosol)
   Genes: WP_011132868.1

4. Glycerol dehydrogenase, EC 1.1.1.6
   Glycerol + NAD+ => Dihydroxyacetone + H+ + NADH  (cytosol)
   Genes: WP_011132720.1

5. Allantoate amidohydrolase, EC 3.5.3.9
   Allantoate + 2 H+ + 2 H2O => CO2 + 2 Ammonium + (-)-Ureidoglycolate  (cytosol)

6. L-fucose isomerase, EC 5.3.1.3
   D Arabinose <=> D-Ribulose  (cytosol)
   Genes: WP_011133272.1

7. Arginine deiminase, EC 3.5.3.6
   L-Arginine + H2O => L-Citrulline + Ammonium  (cytosol)

8. Beta-fructofuranosidase, EC 3.2.1.26
   H2O + Sucrose 6-phosphate => D-Fructose + D-Glucose 6-phosphate  (cytosol)

9. Hexokinase (D-fructose:ATP), EC 2.7.1.4
   ATP + D-Fructose => ADP + D-Fructose 6-phosphate + H+  (cytosol)
   Genes: WP_011133254.1 or WP_036930325.1

10. Mannose-6-phosphate isomerase, EC 5.3.1.8
   D-Mannose 6-phosphate <=> D-Fructose 6-phosphate  (cytosol)
   Genes: WP_011132812.1

11. Phosphoglucomutase, EC 5.4.2.5
   D-Glucose 1-phosphate <=> D-Glucose 6-phosphate  (cytosol)
   Genes: WP_011131879.1 or WP_011132485.1 or WP_011133014.1

12. D-galactose 1-phosphatase, EC 3.1.3.94
   Alpha-D-Galactose 1-phosphate + H2O => D-Galactose + Phosphate  (periplasm)
   Genes: WP_011132403.1

13. A-galactosidase (melibiose), EC 3.2.1.22
   H2O + Melibiose => D-Galactose + D-Glucose  (cytosol)

14. Galactokinase, EC 2.7.1.6
   ATP + D-Galactose <=> ADP + Alpha-D-Galactose 1-phosphate + H+  (cytosol)

15. Hydroxypyruvate reductase (NADH), EC 1.1.1.81
   H+ + Hydroxypyruvate + NADH => (R)-Glycerate + NAD+  (cytosol)
   Genes: WP_011132988.1

16. Ketoinositol reductase
   Myo-Inositol + NADP+ <=> H+ + NADPH + 2-Inosose  (cytosol)
   Genes: WP_036930951.1

17. Lactaldehyde dehydrogenase, EC 1.2.1.22
   H2O + L-Lactaldehyde + NAD+ => 2 H+ + L-Lactate + NADH  (cytosol)
   Genes: WP_011132868.1

18. Maltose trehalose isomerase, EC 5.4.99.16
   Trehalose <=> Maltose  (cytosol)
   Genes: WP_011132594.1

19. Amylomaltase (maltotriose), EC 2.4.1.25
   Maltose + Maltotriose => D-Glucose + Maltotetraose  (cytosol)
   Genes: WP_011132714.1

20. Amylomaltase (maltotetraose), EC 2.4.1.25
   Maltose + Maltotetraose => D-Glucose + Maltopentaose  (cytosol)
   Genes: WP_011132714.1

21. Amylomaltase (maltopentaose), EC 2.4.1.25
   Maltose + Maltopentaose => D-Glucose + Maltohexaose  (cytosol)
   Genes: WP_011132714.1

22. Amylomaltase (maltohexaose), EC 2.4.1.25
   Maltose + Maltohexaose => D-Glucose + Maltoheptaose  (cytosol)
   Genes: WP_011132714.1

23. Maltodextrin phosphorylase (maltoheptaose), EC 2.4.1.1
   Maltoheptaose + Phosphate <=> D-Glucose 1-phosphate + Maltohexaose  (cytosol)

24. Maltodextrin phosphorylase (maltopentaose), EC 2.4.1.1
   Maltopentaose + Phosphate <=> D-Glucose 1-phosphate + Maltotetraose  (cytosol)

25. Maltodextrin phosphorylase (maltohexaose), EC 2.4.1.1
   Maltohexaose + Phosphate <=> D-Glucose 1-phosphate + Maltopentaose  (cytosol)

26. Maltodextrin glucosidase (maltotetraose)
   H2O + Maltotetraose => D-Glucose + Maltotriose  (cytosol)

27. Phosphoglycolate phosphatase, EC 3.1.3.18
   2-Phosphoglycolate + H2O => Glycolate + Phosphate  (cytosol)
   Genes: WP_011132485.1

28. Phosphomannomutase, EC 5.4.2.8
   D-Mannose 1-phosphate <=> D-Mannose 6-phosphate  (cytosol)
   Genes: WP_011131915.1 or WP_011132850.1

29. Phosphopentomutase, EC 5.4.2, 5.4.2.2, 5.4.2.7
   Alpha-D-Ribose 1-phosphate <=> Alpha-D-Ribose 5-phosphate  (cytosol)
   Genes: WP_011131714.1 or WP_011131879.1

30. Phosphopentomutase 2 (deoxyribose), EC 5.4.2.7
   2-Deoxy-D-ribose 1-phosphate <=> 2-Deoxy-D-ribose 5-phosphate  (cytosol)

31. Deoxyribose-phosphate aldolase, EC 4.1.2.4
   2-Deoxy-D-ribose 5-phosphate => Acetaldehyde + Glyceraldehyde 3-phosphate  (cytosol)
   Genes: WP_011132035.1

32. Aldehyde dehydrogenase (acetaldehyde, NAD), EC 1.2.1.5
   Acetaldehyde + H2O + NAD+ => Acetate + 2 H+ + NADH  (cytosol)
   Genes: WP_011131968.1

33. Ribokinase, EC 2.7.1.15
   ATP + D-Ribose => ADP + H+ + Alpha-D-Ribose 5-phosphate  (cytosol)
   Genes: WP_011132140.1

34. Alpha,alpha-trehalase, EC 3.2.1.28
   H2O + Trehalose => 2 D-Glucose  (cytosol)

35. UDPglucose 4-epimerase, EC 5.1.3.2
   UDPglucose <=> UDPgalactose  (cytosol)
   Genes: WP_011132835.1 or WP_011132836.1 or WP_011132843.1 or WP_011132853.1

Genes: WP_011132868.1, WP_011131968.1, WP_011132714.1, WP_011133272.1, WP_011132035.1, WP_011132403.1, WP_011132720.1, WP_011133254.1, WP_036930325.1, WP_011132988.1, WP_036930951.1, WP_011132812.1, WP_011132594.1, WP_011132485.1, WP_011131879.1, WP_011133014.1, WP_011131915.1, WP_011132850.1, WP_011131714.1, WP_011132140.1, WP_011132835.1, WP_011132836.1, WP_011132843.1, WP_011132853.1

Subsystem: Alternate Carbon Metabolism